Organism: Camellia sinensis
Source: TeaCyc enzyme list, placed on PMN pathways by enzyme name (computationally predicted pathway/genome database)

Reaction steps:
1. L-alanine + 2-oxoglutarate <=> pyruvate + L-glutamate (EC 2.6.1.2)
   no enzyme is linked to this step in the database
2. L-glutamate + H2O + NAD+ => 2-oxoglutarate + ammonium + NADH + H+ (EC 1.4.1.2)
   enzyme: NAD-dependent glutamate dehydrogenase, encoded by CSS0000661, CSS0002543, CSS0007238, CSS0034454, CSS0046767, CSS0049880
3. pyruvate + NADH + H+ <=> (R)-lactate + NAD+ (EC 1.1.1.28)
   no enzyme is linked to this step in the database
   follows step 1

Genes (6): CSS0000661, CSS0002543, CSS0007238, CSS0034454, CSS0046767, CSS0049880

Pathway name: L-alanine degradation II (to D-lactate)

Identifier: ALACAT2-PWY
Pathway class: L-alanine Degradation
Evidence in the reference record: computational

Summary (from the reference record of this pathway):
Summary from MetaCyc: Some anaerobic bacteria can ferment amino acids. [Clostridium] propionicum can ferment L-alanine as shown in this pathway and the associated pathway link. The amino group of L-alanine is transferred to 2-oxoglutarate, resulting in the formation of pyruvate and L-glutamate. 2-oxoglutarate is regenerated by NAD-dependent glutamate dehydrogenase, producing ammonia. pyruvate is reduced to (R)-lactate ((R)-lactate), which is subsequently reduced to propanoate. Pyruvate can also be oxidized to acetate and CO2 [PMID 6586495, 12603323, 11784332]. For information about the full pathway, see L-alanine fermentation to propanoate and acetate.
